Organism: Homo sapiens
Modification: phosphorylation
Evidence: text mining, prediction, high-throughput screens or automatic expansion of pathway diagrams; not curated as such by hand; the effect may be indirect

Proteins and sites reported downstream:
CDK1: Tyr15 [Sparser; PMID 20798862]
CRYAB: Ser59 [Sparser; PMID 21751351]
CTNNB1: Tyr654 [REACH; PMID 25163657]
EZR: Thr567 [REACH; PMID 26212029]
SRC: Tyr419 [REACH; PMID 26931461]
TP53: Ser15 [REACH; PMID 18272544]

Upstream protein: CAT
Protein name: Catalase